DTTP biosynthesis in Pseudolactococcus hodotermopsidis

Class: Pyrimidine metabolism. Proteins placed by automatic annotation (unreviewed entries).

Member: thymidylate synthase (EC 2.1.1.45). Genes: thyA (Hs30E_17150, A0A6A0BFD0)
  dUMP + (6R)-5,10-methylene-5,6,7,8-tetrahydrofolate = 7,8-dihydrofolate + dTMP [RHEA:12104]
